A KEGG organism pathway
Organism: Sphingosinicella sp. BN140058 (Prokaryotes > Bacteria > Alphaproteobacteria > Sphingosinicella)
The steps and any description are KEGG's general ones. This genome's genes are matched to them by orthology.
Only part of this genome's gene assignments is listed here.

[Interactions and regulation (reference wiring, genes placed by orthology)]
* Key: -> activation, -| inhibition, => induced expression, =| repressed expression, --- binding, -+- dissociation, ..> indirect effect, -/- lost interaction, ... state change.
* ETR14_04205 [prtC]/ETR14_07905 [prtC]/ETR14_07915 [prtC] -| LL-37
* ETR14_19610 [acrA] --- ETR14_19605 [acrB]

[Genes]
* ETR14_04205: calcium-binding protein [K01406; EC 3.4.24.40]
* ETR14_07905: hypothetical protein [K01406; EC 3.4.24.40]
* ETR14_07915: hypothetical protein [K01406; EC 3.4.24.40]
* ETR14_03955: N-acetylmuramoyl-L-alanine amidase [K01448; EC 3.5.1.28]
* ETR14_19610: efflux RND transporter periplasmic adaptor subunit [K03585]
* ETR14_04100: Do family serine endopeptidase [K04771; EC 3.4.21.107]
* mprF (ETR14_14260): bifunctional lysylphosphatidylglycerol flippase\/synthetase MprF [K14205; EC 2.3.2.3]
* ETR14_19605: efflux RND transporter permease subunit [K18138]

Name of this pathway: Cationic antimicrobial peptide (CAMP) resistance - Sphingosinicella sp. BN140058
KEGG pathway sphs01503
Class: Human Diseases > Drug resistance: antimicrobial
